# Protein modification > phosphorylation > protein serine/threonine phosphatase superfamily > PPM/PP2C Mn/Mg-dependent phosphatase families > clade G phosphatase (DBP)

Organism: Arabidopsis thaliana
Source: MapMan bin assignment (PLAZA 5.0)

Genes assigned to this bin (6):
AT1G48040, DBP1, PP2CG1, AT3G62260, AT3G17250, AT3G51470

Identifier: 18.4.25.2.7
Parent bin: Protein modification > phosphorylation > protein serine/threonine phosphatase superfamily > PPM/PP2C Mn/Mg-dependent phosphatase families
